Organism: Homo sapiens
Category: Drug Action

Summary
Primidone is an antiepileptic used to treat grand mal, psychomotor, and focal epileptic seizures. Primidone alters sodium and calcium channel transport, reducing the frequency of nerve firing, which may be responsible for its effect on convulsions and essential tremor. Primidone and its metabolites, phenobarbital and phenylethylmalonamide (PEMA), are active anticonvulsants. Primidone does not directly interact with GABA-A receptors or chloride channels but phenobarbital does. Primidone alters transmembrane sodium and calcium channel transport, reducing the frequency of nerve firing, which may be responsible for the primidone’s effect on convulsions and essential tremor. Primidone is metabolized to phenobarbitol and phenylethylmalonamide (PEMA). This metabolism is largely mediated by CYP2C9, CYP2C19, and CYP2E1. The major metabolite, phenobarbital, is also a potent anticonvulsant in its own right and likely contributes to primidone's effects in many forms of epilepsy. According to Brenner's Pharmacology textbook, Primidone also increases GABA-mediated chloride flux: thereby hyperpolarizing the membrane potential. Some side effects of using primidone may include tiredness, dizziness, nausea, and double vision.

Reactions among these elements
1. Adenosine triphosphate => cAMP + Pyrophosphate; catalysed by Adenylate cyclase type 1 (ADCY1), Adenylyl cyclase complex (ADCY1, ADCY2, ADCY3, ADCY5, ADCY6, ADCY7, ADCY8, ADCY9, ADCY4)
2. Adenosine triphosphate => cAMP + 2 Phosphate; catalysed by Adenylate cyclase type 1 (ADCY1)
3. L-Glutamic acid <=> γ-Aminobutyric acid + Carbon dioxide; catalysed by Glutamate decarboxylase 1 (GAD1)

Proteins
Gamma-aminobutyric acid receptor subunit beta-2 (GABRB2, P47870); Gamma-aminobutyric acid receptor subunit gamma-2 (GABRG2, P18507); Gamma-aminobutyric acid receptor subunit alpha-1 (GABRA1, P14867); Adenylate cyclase type 1 (ADCY1, Q08828); Vesicular inhibitory amino acid transporter (SLC32A1, Q9H598); Voltage-dependent P/Q-type calcium channel subunit alpha-1A (CACNA1A, O00555); Multidrug resistance-associated protein 4 (ABCC4, O15439); Solute carrier family 22 member 11 (SLC22A11, Q9NSA0); Glutamate decarboxylase 1 (GAD1, Q99259); Cytochrome P450

Genes in the diagram
GABBR2, CYP2A13

Compounds and other labels in the diagram
Adenosine triphosphate; Calcium; Carbon dioxide; Chloride ion; L-Glutamic acid; Magnesium; Phenobarbital; Primidone; Pyridoxal 5'-phosphate; Pyrophosphate; γ-Aminobutyric acid

References
PMID 29126136, PMID 24385718, PMID 2465923, PMID 15489334, PMID 2847710, PMID 25124326, PMID 27789573, PMID 8264558, PMID 11328646, PMID 16924025, PMID 20485450, PMID 8088791, PMID 1549570, PMID 1683462, PMID 24482543

Pathway: Primidone Action Pathway (SMP0126166, PW127749)